L-lysine degradation via saccharopine pathway in Maribacter vaceletii

Class: Amino-acid degradation. Proteins placed by automatic annotation (unreviewed entries).

Sub-pathway: glutaryl-CoA from L-lysine
Step 6 of 6: dihydrolipoyllysine-residue succinyltransferase (EC 2.3.1.61). Genes: CLV91_0243 (A0A495EBD6)
  N(6)-[(R)-dihydrolipoyl]-L-lysyl-[protein] + succinyl-CoA = N(6)-[(R)-S(8)-succinyldihydrolipoyl]-L-lysyl-[protein] + CoA [RHEA:15213]
